Isopentenyl diphosphate biosynthesis via DXP pathway in Streptomyces griseoloalbus

Class: Isoprenoid biosynthesis. Proteins placed by automatic annotation (unreviewed entries).

Sub-pathway: isopentenyl diphosphate from 1-deoxy-D-xylulose 5-phosphate
Step 1 of 6: 1-deoxy-D-xylulose-5-phosphate reductoisomerase (EC 1.1.1.267). Genes: dxr (FHS32_004307, A0A7W8BTV9)
  2-C-methyl-D-erythritol 4-phosphate + NADP(+) = 1-deoxy-D-xylulose 5-phosphate + NADPH + H(+) [RHEA:13717]
Step 2 of 6: 2-C-methyl-D-erythritol 4-phosphate cytidylyltransferase (EC 2.7.7.60). Genes: ispD (FHS32_000416, A0A7W8BLK8), ispD (FHS32_004012, A0A7W8BPM4)
  2-C-methyl-D-erythritol 4-phosphate + CTP + H(+) = 4-CDP-2-C-methyl-D-erythritol + diphosphate [RHEA:13429]
Step 3 of 6: 4-(cytidine 5'-diphospho)-2-C-methyl-D-erythritol kinase (EC 2.7.1.148). Genes: ispE (FHS32_003748, A0A7W8FB36)
  4-CDP-2-C-methyl-D-erythritol + ATP = 4-CDP-2-C-methyl-D-erythritol 2-phosphate + ADP + H(+) [RHEA:18437]
Step 4 of 6: 2-C-methyl-D-erythritol 2,4-cyclodiphosphate synthase (EC 4.6.1.12). Genes: ispF (FHS32_004011, A0A7W8BPN4)
  4-CDP-2-C-methyl-D-erythritol 2-phosphate = 2-C-methyl-D-erythritol 2,4-cyclic diphosphate + CMP [RHEA:23864]
Step 5 of 6: (E)-4-hydroxy-3-methylbut-2-enyl-diphosphate synthase (flavodoxin) (EC 1.17.7.3). Genes: ispG (FHS32_002321, A0A7W8BLE4), ispG (FHS32_004309, A0A7W8FBL2)
  (2E)-4-hydroxy-3-methylbut-2-enyl diphosphate + oxidized [flavodoxin] + H2O + 2 H(+) = 2-C-methyl-D-erythritol 2,4-cyclic diphosphate + reduced [flavodoxin] [RHEA:43604]
Step 6 of 6: 4-hydroxy-3-methylbut-2-enyl diphosphate reductase (EC 1.17.7.4). Genes: ispH (FHS32_001160, A0A7W8BJB3)
  dimethylallyl diphosphate + 2 oxidized [2Fe-2S]-[ferredoxin] + H2O = (2E)-4-hydroxy-3-methylbut-2-enyl diphosphate + 2 reduced [2Fe-2S]-[ferredoxin] + 2 H(+) [RHEA:24825]
  isopentenyl diphosphate + 2 oxidized [2Fe-2S]-[ferredoxin] + H2O = (2E)-4-hydroxy-3-methylbut-2-enyl diphosphate + 2 reduced [2Fe-2S]-[ferredoxin] + 2 H(+) [RHEA:24488]
